Organism: Ferriphaselus amnicola OYT1, genome GCF_000974685.2 (Betaproteobacteria); 15 of 15 orthologous groups of one pathway present.

- AccA, Acetyl-CoA carboxylase alpha subunit (COG0825; EC 6.4.1.2): OYT1_RS04140 (WP_062626889.1, 325 aa)
  hydrogencarbonate + acetyl-CoA + ATP = malonyl-CoA + ADP + phosphate + H(+)
- AccB, Biotin carboxyl carrier protein (COG0511): OYT1_RS00285 (WP_062627223.1, 149 aa)
- AccC, Biotin carboxylase (COG0439; EC 6.3.4.14): OYT1_RS00280 (WP_062627359.1, 451 aa)
  N(6)-biotinyl-L-lysyl-[protein] + hydrogencarbonate + ATP = N(6)-carboxybiotinyl-L-lysyl-[protein] + ADP + phosphate + H(+)
- AccD, Acetyl-CoA carboxylase beta subunit (COG0777; EC 6.4.1.2): OYT1_RS03760 (WP_062626821.1, 294 aa)
  hydrogencarbonate + acetyl-CoA + ATP = malonyl-CoA + ADP + phosphate + H(+)
- FabD, Malonyl CoA-acyl carrier protein transacylase (COG0331; EC 2.3.1.39): OYT1_RS08770 (WP_062626000.1, 310 aa)
  holo-[ACP] + malonyl-CoA = malonyl-[ACP] + CoA
- FabH, 3-oxoacyl-[acyl-carrier-protein] synthase III (COG0332; EC 2.3.1.41;EC 2.3.1.180): OYT1_RS08775 (WP_062626001.1, 319 aa)
  a fatty acyl-[ACP] + malonyl-[ACP] + H(+) = a 3-oxoacyl-[ACP] + holo-[ACP] + CO2; malonyl-[ACP] + acetyl-CoA + H(+) = 3-oxobutanoyl-[ACP] + CO2 + CoA
- FabG, 3-oxoacyl-[acyl-carrier-protein] reductase (COG1028; EC 1.1.1.100): OYT1_RS08765 (WP_062625999.1, 247 aa), OYT1_RS13370 (WP_062627299.1, 246 aa)
  a (3R)-hydroxyacyl-[ACP] + NADP(+) = a 3-oxoacyl-[ACP] + NADPH + H(+)
- FabA, 3-hydroxymyristoyl/3-hydroxydecanoyl-[acyl carrier protein] dehydratase (COG0764; EC 4.2.1.59): OYT1_RS01690 (WP_232013209.1, 151 aa)
  a (3R)-hydroxyacyl-[ACP] = a (2E)-enoyl-[ACP] + H2O
- FabI, Enoyl-[acyl-carrier-protein] reductase (COG0623; EC 1.3.1.9): OYT1_RS10630 (WP_062626332.1, 261 aa)
  a 2,3-saturated acyl-[ACP] + NAD(+) = a (2E)-enoyl-[ACP] + NADH + H(+)
- FabB, 3-oxoacyl-[acyl-carrier-protein] synthase (COG0304; EC 2.3.1.41): OYT1_RS08755 (WP_062625997.1, 410 aa), OYT1_RS13320 (WP_062627308.1, 413 aa)
  a fatty acyl-[ACP] + malonyl-[ACP] + H(+) = a 3-oxoacyl-[ACP] + holo-[ACP] + CO2
- PaaJ, Acetyl-CoA acetyltransferase (COG0183; EC 2.3.1.9): OYT1_RS02550 (WP_062625481.1, 399 aa)
  2 acetyl-CoA = acetoacetyl-CoA + CoA
- FadB, 3-hydroxyacyl-CoA dehydrogenase (COG1250; EC 1.1.1.35): OYT1_RS02540 (WP_062625873.1, 843 aa)
  a (3S)-3-hydroxyacyl-CoA + NAD(+) = a 3-oxoacyl-CoA + NADH + H(+)
- CaiD, Enoyl-CoA hydratase/carnithine racemase (COG1024; EC 4.2.1.17;EC 4.2.1.149): OYT1_RS02540 (WP_062625873.1, 843 aa)
  (1) a 4-saturated-(3S)-3-hydroxyacyl-CoA = a (3E)-enoyl-CoA + H2O. (2) a (3S)-3-hydroxyacyl-CoA = a (2E)-enoyl-CoA + H2O; (R)-carnitinyl-CoA = crotonobetainyl-CoA + H2O
- CaiA, Acyl-CoA dehydrogenase (COG1960; EC 1.3.99.-): OYT1_RS10005 (WP_084611944.1, 801 aa)
- AcpP, Acyl carrier protein (COG0236): OYT1_RS08760 (WP_062625998.1, 78 aa), OYT1_RS13325 (WP_062627307.1, 83 aa)

Pathway or system: Fatty acids biosynthesis.
